Glutathione metabolism in Papio anubis

Class: Sulfur metabolism. Proteins placed by automatic annotation (unreviewed entries).

Member: gamma-glutamyltransferase (EC 2.3.2.2); glutathione gamma-glutamate hydrolase (EC 3.4.19.13). Genes: ENSPANG00000023260.3 (A0A096NUR6)
  an N-terminal (5-L-glutamyl)-[peptide] + an alpha-amino acid = 5-L-glutamyl amino acid + an N-terminal L-alpha-aminoacyl-[peptide] [RHEA:23904]
  an S-substituted glutathione + H2O = an S-substituted L-cysteinylglycine + L-glutamate [RHEA:59468]
  glutathione + H2O = L-cysteinylglycine + L-glutamate [RHEA:28807]
Member: glutathione gamma-glutamate hydrolase (EC 3.4.19.13); gamma-glutamyltransferase (EC 2.3.2.2). Genes: ENSPANG00000020038.3 (A0A096NW57)
  an S-substituted glutathione + H2O = an S-substituted L-cysteinylglycine + L-glutamate [RHEA:59468]
  an N-terminal (5-L-glutamyl)-[peptide] + an alpha-amino acid = 5-L-glutamyl amino acid + an N-terminal L-alpha-aminoacyl-[peptide] [RHEA:23904]
  glutathione + H2O = L-cysteinylglycine + L-glutamate [RHEA:28807]
